Cell cycle organisation > cytokinesis > preprophase microtubule organization > microtubule-based motor protein (Kinesin-14)
Brassica napus, MapMan bin assignment (PLAZA 5.0)

Identifier: 13.4.1.6
Parent bin: Cell cycle organisation > cytokinesis > preprophase microtubule organization

Genes assigned to this bin (7):
- A02p10110
- A09p25540
- A10p11960
- C01p23310
- C02p16790
- C09p32450
- C09p45070
